Organism: Homo sapiens
Evidence: text mining, prediction, high-throughput screens or automatic expansion of pathway diagrams; not curated as such by hand

Text-mined or predicted regulation:
GLI2 (Transcription activator GLI2) represses transcription of [this gene product] [TFactS, DoRothEA confidence D; PMID 14691458]
JUN (Transcription factor Jun) represses transcription of [this gene product] [ExTRI, GEREDB, RegNetwork, TRED, DoRothEA confidence D; PMID 9129155]
KLF4 (Krueppel-like factor 4) induces transcription of [this gene product] [GEREDB; PMID 14647409]
Transcription factors without a cited paper, each regulates transcription of [this gene product]: GATA2, GATA3, RUNX1 [PAZAR, DoRothEA confidence D]; NFKB1, POU2F1 [RegNetwork, TRED, DoRothEA confidence D]
Transcription factors without a cited paper, each induces transcription of [this gene product]: SP1 [TFactS, TRRD, DoRothEA confidence D]

Target: SPRR2A
Identifier: P35326
Protein name: Small proline-rich protein 2A